Cell cycle organisation > mitosis and meiosis > chromatin condensation > condensin I complex > component CAP-G
Trifolium pratense, MapMan bin assignment (PLAZA 5.0)

Identifier: 13.3.1.2.2
Parent bin: Cell cycle organisation > mitosis and meiosis > chromatin condensation > condensin I complex

Genes assigned to this bin (3):
- TPR.G24911
- TPR.G674
- TPR.G7041
